Organism: Oryza brachyantha
Source: MapMan bin assignment (PLAZA 5.0)

Genes assigned to this bin (1):
- OB07G25200

MapMan bin: Coenzyme metabolism > molybdenum cofactor biosynthesis > molybdopterin biosynthesis > molybdopterin synthase complex > catalytic component CNX6
Identifier: 7.1.2.2.1
Parent bin: Coenzyme metabolism > molybdenum cofactor biosynthesis > molybdopterin biosynthesis > molybdopterin synthase complex
